Organism: Callithrix jacchus

Ligands in cell-cell communication lists:
SEMA3C: listed by ConnectomeDB2025; inferred from the human pair; PMID 15239958, 26194913
SEMA3D: listed by ConnectomeDB2025; inferred from the human pair; PMID 26243191, 27799363
SEMA3E: listed by ConnectomeDB2025; inferred from the human pair; PMID 15550623, 20664171
SEMA3G: listed by ConnectomeDB2025; inferred from the human pair; PMID 27880905
SEMA4A: listed by ConnectomeDB2025; inferred from the human pair; PMID 17318185, 22442441

Receptor: PLXND1